Organism: Falsigemmobacter intermedius. Proteins placed by automatic annotation (unreviewed entries).

Sub-pathway: phosphatidylethanolamine from CDP-diacylglycerol
Step 2 of 2: phosphatidylserine decarboxylase (EC 4.1.1.65). Genes: psd (EP867_01230, A0A3S3UEN8)
  a 1,2-diacyl-sn-glycero-3-phospho-L-serine + H(+) = a 1,2-diacyl-sn-glycero-3-phosphoethanolamine + CO2 [RHEA:20828]

Pathway: phosphatidylethanolamine biosynthesis (phospholipid metabolism) in Falsigemmobacter intermedius.
